L-cysteine biosynthesis in Heliomicrobium gestii

Class: Amino-acid biosynthesis. Proteins placed by automatic annotation (unreviewed entries).

Sub-pathway: L-cysteine from L-serine
Step 1 of 2: serine O-acetyltransferase (EC 2.3.1.30). Genes: cysE (GTO89_03765, A0A845LA35)
  L-serine + acetyl-CoA = O-acetyl-L-serine + CoA [RHEA:24560]
Step 2 of 2: cysteine synthase (EC 2.5.1.47). Genes: cysK (GTO89_05990, A0A845L7B5), cysK (GTO89_06000, A0A845LD89), cysK (GTO89_02265, A0A845LG68)
  O-acetyl-L-serine + hydrogen sulfide = L-cysteine + acetate [RHEA:14829]
